Protein degradation > peptide tagging > Ubiquitin (UBQ)-anchor addition (ubiquitylation) > UBQ-ligase E3 activities > Cullin-based ubiquitylation complexes
Ostreococcus lucimarinus, MapMan bin assignment (Mercator4 X4, Ensembl Plants 39)

Identifier: 19.4.1.5.4
Parent bin: Protein degradation > peptide tagging > Ubiquitin (UBQ)-anchor addition (ubiquitylation) > UBQ-ligase E3 activities
Child terms with annotated genes: Protein degradation > peptide tagging > Ubiquitin (UBQ)-anchor addition (ubiquitylation) > UBQ-ligase E3 activities > Cullin-based ubiquitylation complexes > SKP1-CUL1-FBX (SCF) E3 ligase complexes (6); Protein degradation > peptide tagging > Ubiquitin (UBQ)-anchor addition (ubiquitylation) > UBQ-ligase E3 activities > Cullin-based ubiquitylation complexes > CUL3-BTB E3 ligase complexes (1); Protein degradation > peptide tagging > Ubiquitin (UBQ)-anchor addition (ubiquitylation) > UBQ-ligase E3 activities > Cullin-based ubiquitylation complexes > CUL4-DDB1 ubiquitination complexes (4)

Protein degradation > peptide tagging > Ubiquitin (UBQ)-anchor addition (ubiquitylation) > UBQ-ligase E3 activities > Cullin-based ubiquitylation complexes > SKP1-CUL1-FBX (SCF) E3 ligase complexes (6):
OSTLU_14610, OSTLU_26805, OSTLU_28570, OSTLU_30695, OSTLU_50090, Rbx1

Protein degradation > peptide tagging > Ubiquitin (UBQ)-anchor addition (ubiquitylation) > UBQ-ligase E3 activities > Cullin-based ubiquitylation complexes > CUL3-BTB E3 ligase complexes (1):
- OSTLU_33783 (predicted protein)

Protein degradation > peptide tagging > Ubiquitin (UBQ)-anchor addition (ubiquitylation) > UBQ-ligase E3 activities > Cullin-based ubiquitylation complexes > CUL4-DDB1 ubiquitination complexes (4):
OSTLU_16748, OSTLU_26305, OSTLU_38392, OSTLU_45419
